Organism: Durio zibethinus
Source: MapMan bin assignment (PLAZA 5.0)

Genes assigned to this bin (6):
Duzib084G1285, Duzib093G1442, Duzib106G0312, Duzib128G0195, Duzib128G1774, Duzib205G0307

MapMan bin: RNA processing > mRNA silencing > miRNA pathway > pri-miRNA recruitment factor (STV1)
Identifier: 16.9.2.3
Parent bin: RNA processing > mRNA silencing > miRNA pathway
